MapMan bin: Cell cycle organisation > cytokinesis > preprophase microtubule organization > TON1-TRM-PP2A (TTP) preprophase band formation complex > scaffolding component PP2A-phosphatase
Species: Lonicera japonica
Database: MapMan bin assignment (PLAZA 5.0)
Identifier: 13.4.1.2.4
Parent bin: Cell cycle organisation > cytokinesis > preprophase microtubule organization > TON1-TRM-PP2A (TTP) preprophase band formation complex

Genes assigned to this bin (3):
- Lj3C1018T2
- Lj6C761T14
- Lj6C763G9
